Organism: Rhodovulum kholense. Proteins placed by automatic annotation (unreviewed entries).

Sub-pathway: (R)-pantoate from 3-methyl-2-oxobutanoate
Step 1 of 2: 3-methyl-2-oxobutanoate hydroxymethyltransferase (EC 2.1.2.11). Genes: panB (C8N38_112108, A0A8E2VHQ1)
  (6R)-5,10-methylene-5,6,7,8-tetrahydrofolate + 3-methyl-2-oxobutanoate + H2O = 2-dehydropantoate + (6S)-5,6,7,8-tetrahydrofolate [RHEA:11824]
Step 2 of 2: 2-dehydropantoate 2-reductase (EC 1.1.1.169). Genes: C8N38_101474 (A0A8E2VQP4)
  (R)-pantoate + NADP(+) = 2-dehydropantoate + NADPH + H(+) [RHEA:16233]

Sub-pathway: (R)-pantothenate from (R)-pantoate and beta-alanine
Step 1 of 1: pantoate--beta-alanine ligase (AMP-forming) (EC 6.3.2.1). Genes: panC (C8N38_112109, A0A8E3APQ0)
  (R)-pantoate + beta-alanine + ATP = (R)-pantothenate + AMP + diphosphate + H(+) [RHEA:10912]

Pathway: (R)-pantothenate biosynthesis (cofactor biosynthesis) in Rhodovulum kholense.
